NAD(+) biosynthesis in Elstera cyanobacteriorum

Class: Cofactor biosynthesis. Proteins placed by automatic annotation (unreviewed entries).

Sub-pathway: deamido-NAD(+) from nicotinate D-ribonucleotide
Step 1 of 1: nicotinate-nucleotide adenylyltransferase (EC 2.7.7.18). Genes: nadD (CHR90_16630, A0A255XI21)
  nicotinate beta-D-ribonucleotide + ATP + H(+) = deamido-NAD(+) + diphosphate [RHEA:22860]

Sub-pathway: NAD(+) from deamido-NAD(+) (L-Gln route)
Step 1 of 1: NAD(+) synthase (glutamine-hydrolyzing) (EC 6.3.5.1). Genes: nadE (CHR90_08785, A0A255XRG5)
  deamido-NAD(+) + L-glutamine + ATP + H2O = L-glutamate + AMP + diphosphate + NAD(+) + H(+) [RHEA:24384]
